S-adenosyl-L-methionine cycle II

Organism: Brassica oleracea var. capitata
Source: Boleracea_capitataCyc enzyme list, placed on PMN pathways by enzyme name (computationally predicted pathway/genome database)

Identifier: PWY-5041
Synonyms: activated methyl cycle; SAM cycle
Pathway class: S-adenosyl-L-methionine Biosynthesis
Evidence in the reference record: computational

Summary (from the reference record of this pathway):
About 20% of methionine is used as a building block of proteins, and the rest of the methionine pool is converted to S-adenosyl-L-methionine (SAM) which is a methyl donor used for many cellular transmethylation reactions. Utilization of the methyl group of SAM is coupled by recycling of the homocysteinyl moiety and regeneration of methionine via the S-adenosyl-L-methionine cycle II (SAM cycle), also known as the activated methyl cycle. Within the SAM cycle, upon donating the methyl group, SAM is converted to S-adenosyl-L-homocysteine (SAH). SAH is then hydrolyzed to homocysteine by SAH hydrolase. The SAH hydrolase reaction is reversible and the equilibrium favors the synthesis of SAH not the hydrolysis of SAH. Thus removal of the hydrolysis products, homocysteine and adenosine, is critical to continual the SAM cycle, which is achieved by metabolizing homocysteine to methione via methione synthase. SAM is then regenerated from methionine to finish the cycle. The pathway is believed to occur universally in many organisms and is located in the cytosol[PMID 15024005]. The SAM cycle was shown to operate in young tea leaves where caffeine biosynthesis also occurs. The methyl group donated by SAM and the adenosine released from SAH were both incorporated to caffeine [PMID 11418110]. The methyl group is used in the three N-methylation steps of caffeine biosynthesis, whereas adenosine is one of the sources of the purine ring of caffeine.

Reactions in order:
1. ATP + L-methionine + H2O => S-adenosyl-L-methionine + phosphate + diphosphate (EC 2.5.1.6; S-ADENMETSYN-RXN)
   enzyme: methionine adenosyltransferase, encoded by Bol037698, Bol005587, Bol030707, Bol022938, Bol011415, Bol009286
   follows step 4
2. S-adenosyl-L-methionine + a demethylated methyl acceptor => S-adenosyl-L-homocysteine + a methylated methyl acceptor + H+ (EC 2.1.1; RXN-7605)
   no enzyme is linked to this step in the database
3. S-adenosyl-L-homocysteine + H2O => L-homocysteine + adenosine (EC 3.3.1.1; ADENOSYLHOMOCYSTEINASE-RXN)
   enzyme: adenosylhomocysteinase, encoded by Bol028702, Bol033424, Bol037320, Bol042412
4. 5-methyltetrahydropteroyl tri-L-glutamate + L-homocysteine => tetrahydropteroyl tri-L-glutamate + L-methionine (EC 2.1.1.14; HOMOCYSMET-RXN)
   enzyme: cobalamin-independent homocysteine transmethylase, encoded by Bol025784, Bol034468, Bol019760, Bol035773, Bol021379, Bol028607
   enzyme: methionine synthase, encoded by Bol030379

Genes (17): Bol037698, Bol005587, Bol030707, Bol022938, Bol011415, Bol009286, Bol028702, Bol033424, Bol037320, Bol042412, Bol025784, Bol034468, Bol019760, Bol030379, Bol035773, Bol021379, Bol028607
